# Protein biosynthesis > ribosome biogenesis > large ribosomal subunit (LSU) > LSU processome > pre-60S ribosomal subunit nuclear assembly > assembly factor (SMO4)

Organism: Lotus japonicus
Source: MapMan bin assignment (PLAZA 5.0)

Genes assigned to this bin (2):
- Lj1g0011333
- LjContig00357g0012394

Identifier: 17.1.2.2.1.8
Parent bin: Protein biosynthesis > ribosome biogenesis > large ribosomal subunit (LSU) > LSU processome > pre-60S ribosomal subunit nuclear assembly
